Organism: Cucumis sativus
Source: MapMan bin assignment (MapMan store resource 536)

Genes assigned to this bin (1):
- csav3_5g003210

MapMan bin: Protein modification > lipidation > glycophosphatidylinositol (GPI) anchor addition > GPI transamidase complex > component PIG-U
Identifier: 18.3.4.2.4
Parent bin: Protein modification > lipidation > glycophosphatidylinositol (GPI) anchor addition > GPI transamidase complex
